Path2Models BMID000000142422: Biosynthesis of unsaturated fatty acids
Organism: Brucella suis biovar 1 (strain 1330)
10 reactions and 18 genes.
The model assigns no subsystems; reactions are grouped by the KEGG pathway of their KEGG reaction, so a group may be only a fragment of its pathway. Arrows are two-way because the pipeline did not curate directions.

1. R07765 (MNXR1839_i), EC 1.3.1.93
   H(+) + NADH(2-) + (2E)-Octadecenoyl-[acp] <-> Octadecanoyl-[acyl-carrier protein] + NAD(+)  (intracellular)
   Genes: BS1330_I0421 or BS1330_I2165

2. R07764 (MNXR148_i), EC 4.2.1.134
   H2O + (2E)-Octadecenoyl-[acp] <-> 3-Hydroxyoctadecanoyl-[acp]  (intracellular)
   Genes: BS1330_I1148

3. R07763 (MNXR192_i), EC 1.1.1.100
   H(+) + 3-Oxostearoyl-[acp] + NADPH <-> 3-Hydroxyoctadecanoyl-[acp] + NADP(+)  (intracellular)
   Genes: BS1330_I0459 or BS1330_I2033 or BS1330_II0030 or BS1330_II0393 or BS1330_II0770 or BS1330_II1005

4. R07759 (MNXR60504_i), EC 1.1.1.-, 1.1.1.211, 1.1.1.330
   H(+) + 3-oxooctadecanoyl-CoA(4-) + NADPH <-> 3-hydroxyoctadecanoyl-CoA(4-) + NADP(+)  (intracellular)
   Genes: BS1330_I0459 or BS1330_I2033 or BS1330_II0030 or BS1330_II0393 or BS1330_II0770 or BS1330_II1005

5. R07762 (MNXR36453_i), EC 2.3.1.179, 2.3.1.199, 2.3.1.41
   CO(2) + 3-Oxostearoyl-[acp] + holo-[acyl-carrier protein] <-> carboxyacetyl-[acyl-carrier protein] + palmitoyl-[acyl-carrier protein]  (intracellular)
   Genes: BS1330_I0462 or BS1330_I0849 or BS1330_I0850 or BS1330_I2166

6. R07951 (MNXR44311_i), EC 4.2.1.-
   H2O + (2E,6Z,9Z,12Z,15Z,18Z)-Tetracosahexa-2,6,9,12,15,18-enoyl-CoA <-> (6Z,9Z,12Z,15Z,18Z)-3-Hydroxytetracosapenta-6,9,12,15,18-enoyl-CoA  (intracellular)
   Genes: BS1330_II0786

7. Palmitoyl-CoA hydrolase (MNXR1988_i), EC 3.1.2.2, 3.1.2.22
   H2O + palmitoyl-CoA <-> H(+) + palmitate + CoA  (intracellular)
   Genes: BS1330_I1504 or BS1330_I1892 or BS1330_I0085 or BS1330_I0290

8. Stearoyl-CoA hydrolase (MNXR1990_i), EC 3.1.2.2, 3.1.2.20
   H2O + stearoyl-CoA(4-) <-> H(+) + CoA + stearate  (intracellular)
   Genes: BS1330_I1892 or BS1330_I0085

9. Oleoyl-CoA hydrolase (MNXR1991_i), EC 3.1.2.-, 3.1.2.2, 3.1.2.20
   H2O + oleoyl-CoA(4-) <-> H(+) + CoA + oleate  (intracellular)
   Genes: BS1330_I1892 or BS1330_I0085

10. R07935 (MNXR44302_i), EC 4.2.1.-, 4.2.1.74
   H2O + (2E,6Z,9Z,12Z,15Z,18Z,21Z)-Tetracosahepta-2,6,9,12,15,18,21-enoyl- CoA <-> (6Z,9Z,12Z,15Z,18Z,21Z)-3-Hydroxytetracosahexa-6,9,12,15,18,21- enoyl-CoA  (intracellular)
   Genes: BS1330_II0786

Genes: BS1330_I0421, BS1330_I2165, BS1330_I1148, BS1330_I0462, BS1330_I0849, BS1330_I0850, BS1330_I2166, BS1330_I0459, BS1330_I2033, BS1330_II0030, BS1330_II0393, BS1330_II0770, BS1330_II1005, BS1330_II0786, BS1330_I1504, BS1330_I1892, BS1330_I0085, BS1330_I0290